Vancomycin resistance - Subtercola sp. PAMC28395
KEGG pathway subt01502
Organism: Subtercola sp. PAMC28395 (Prokaryotes > Bacteria > Actinomycetota > Subtercola)
The steps and any description are KEGG's general ones. This genome's genes are matched to them by orthology.
Class: Human Diseases > Drug resistance: antimicrobial

## Genes
* KPL76_04560: D-alanine--D-alanine ligase [K01921; EC 6.3.2.4]
* KPL76_07980: D-alanine--D-alanine ligase [K01921; EC 6.3.2.4]
* alr (KPL76_00740): alanine racemase [K01775; EC 5.1.1.1]
* alr (KPL76_00745): alanine racemase [K01775; EC 5.1.1.1]
* KPL76_10505: UDP-N-acetylmuramoyl-tripeptide--D-alanyl-D-alanine ligase [K01929; EC 6.3.2.10]
* mraY (KPL76_10510): phospho-N-acetylmuramoyl-pentapeptide-transferase [K01000; EC 2.7.8.13]
* KPL76_10525: UDP-N-acetylglucosamine--N-acetylmuramyl-(pentapeptide) pyrophosphoryl-undecaprenol N-acetylglucosamine transferase [K02563; EC 2.4.1.227]
* KPL76_04030: M15 family metallopeptidase [K07260; EC 3.4.17.14]
* KPL76_08675: endonuclease/exonuclease/phosphatase family protein [K18353]
